One subsystem of EMBL GEMs Legionella tunisiensis LegM, a genome-scale metabolic model of Legionella tunisiensis LegM: 4 reactions and 4 genes.
The model file names no subsystems; reactions are grouped by the subsystem or pathway that their identifiers have in BiGG, VMH, KEGG or MetaCyc, so a group may be only a fragment of its pathway.

- L-Glutamine + H2O => L-Glutamate + Ammonium in the periplasm. Glutaminase (EC 6.3.5.5), encoded by WP_019215823.1.
- ATP + L-Glutamate + Ammonium => ADP + L-Glutamine + H+ + Phosphate in the cytosol. Glutamine synthetase (EC 6.3.1.2), encoded by WP_019216915.1.
- L-Glutamine + H2O => L-Glutamate + Ammonium in the cytosol. Glutaminase (EC 6.3.5.5), encoded by WP_040916440.1.
- L-Glutamate + H2O + Nicotinamide adenine dinucleotide => 2-Oxoglutarate + H+ + Nicotinamide adenine dinucleotide - reduced + Ammonium in the cytosol. Glutamate dehydrogenase  NAD (EC 1.4.1.4), encoded by WP_019216804.1.

Genes: WP_019216915.1, WP_019216804.1, WP_040916440.1, WP_019215823.1

Subsystem: Glutamate metabolism